Amino acid metabolism > degradation > threonine > threonine dehydratase
Secale cereale, MapMan bin assignment (PLAZA 5.0)

Identifier: 4.2.5.2
Parent bin: Amino acid metabolism > degradation > threonine

Genes assigned to this bin (2):
- GWHGASIY013501
- GWHGASIY018387
